Organism: Homo sapiens

Components:
GLA (Alpha-galactosidase A, UniProt P06280)
GAL3ST1 (Galactosylceramide sulfotransferase, UniProt Q99999)

hu.MAP: huMAP3_04154.1
Evidence: machine learning method evidence used in automatic assertion (ECO:0008004)

Complex: Predicted complex GAL3ST1-GLA
Complex Portal accession: CPX-22292